Organism: Actinidia chinensis
Source: MapMan bin assignment (PLAZA 5.0)

Genes assigned to this bin (3):
- Actinidia03736
- Actinidia07130
- Actinidia20449

MapMan bin: Protein modification > phosphorylation > CAMK protein kinase superfamily > protein kinase (GRIK)
Identifier: 18.4.5.9
Parent bin: Protein modification > phosphorylation > CAMK protein kinase superfamily
